LPS core biosynthesis in Cyclobacterium xiamenense

Class: Bacterial outer membrane biogenesis. Proteins placed by automatic annotation (unreviewed entries).

Member: lipid IVA 3-deoxy-D-manno-octulosonic acid transferase (EC 2.4.99.12). Genes: SAMN05192553_102163 (A0A1H6VM39)
  lipid IVA (E. coli) + CMP-3-deoxy-beta-D-manno-octulosonate = alpha-Kdo-(2->6)-lipid IVA (E. coli) + CMP + H(+) [RHEA:28066]
